Ubiquinone and other terpenoid-quinone biosynthesis in Campylobacter subantarcticus LMG 24377
Subsystem of AGORA2 Campylobacter subantarcticus LMG 24377, a genome-scale metabolic model of Campylobacter subantarcticus LMG 24377, version 2.01. It holds 16 reactions.

1. Chorismate pyruvate lyase (CHRPL), EC 4.1.3.40
   chorismate → 4-hydroxybenzoate + Pyruvate  (cytosol)

2. Hydroxybenzoate octaprenyltransferase (HBZOPT), EC 2.5.1.39
   4-hydroxybenzoate + all-trans-Octaprenyl diphosphate → 3-Octaprenyl-4-hydroxybenzoate + Diphosphate  (cytosol)

3. Octaprenyl-hydroxybenzoate decarboxylase (OPHBDC), EC 4.1.1.-
   3-Octaprenyl-4-hydroxybenzoate + H+ → 2-Octaprenylphenol + CO2  (cytosol)

4. 2-Octaprenylphenol hydroxylase (anaerobic) (OPHHX3)
   2-Octaprenylphenol + 2 ATP + 3 H2O + NAD+ → 2-Octaprenyl-6-hydroxyphenol + 2 ADP + 3 H+ + NADH + 2 phosphate  (cytosol)

5. 2-octaprenyl-6-hydroxyphenol methylase (OHPHM), EC 2.1.1.222, 2.1.1.64
   2-Octaprenyl-6-hydroxyphenol + S-Adenosyl-L-methionine → 2-Octaprenyl-6-methoxyphenol + S-Adenosyl-L-homocysteine + H+  (cytosol)

6. 2-octaprenyl-6-methoxyphenol hydroxylase (anaerobic) (OMPHHX3), EC 1.14.13.-
   2-Octaprenyl-6-methoxyphenol + 2 ATP + 3 H2O + NAD+ → 2-Octaprenyl-6-methoxy-1,4-benzoquinol + 2 ADP + 3 H+ + NADH + 2 phosphate  (cytosol)

7. 2-Octaprenyl-6-methoxy-benzoquinol methylase (OMBZLM), EC 2.1.1.201
   2-Octaprenyl-6-methoxy-1,4-benzoquinol + S-Adenosyl-L-methionine → 2-Octaprenyl-3-methyl-6-methoxy- 1,4-benzoquinol + S-Adenosyl-L-homocysteine + H+  (cytosol)

8. 2-Octaprenyl-3-methyl-6-methoxy-1,4-benzoquinol hydroxylase (anaerobic) (OMMBLHX3), EC 1.14.13.-
   2-Octaprenyl-3-methyl-6-methoxy- 1,4-benzoquinol + 2 ATP + 3 H2O + NAD+ → 2-Octaprenyl-3-methyl-5-hydroxy-6-methoxy-1,4-benzoquinol + 2 ADP + 3 H+ + NADH + 2 phosphate  (cytosol)

9. 3-Dimethylubiquinonol 3-methyltransferase (DMQMT), EC 2.1.1.64
   2-Octaprenyl-3-methyl-5-hydroxy-6-methoxy-1,4-benzoquinol + S-Adenosyl-L-methionine → S-Adenosyl-L-homocysteine + H+ + Ubiquinol-8  (cytosol)

10. 2 succinyl 6 hydroxy 2 4 cyclohexadiene 1 carboxylate synthase (2S6HCC), EC 4.2.99.20, 2.2.1.9
   2-Oxoglutarate + H+ + Isochorismate ⇌ 2-Succinyl-6-hydroxy-2,4-cyclohexadiene-1-carboxylate + CO2 + Pyruvate  (cytosol)

11. O-succinylbenzoate-CoA synthase (SUCBZS), EC 4.2.1.-
   2-Succinyl-6-hydroxy-2,4-cyclohexadiene-1-carboxylate → H2O + o-Succinylbenzoate  (cytosol)

12. o-succinylbenzoate-CoA ligase (SUCBZL), EC 6.2.1.26
   ATP + CoA + o-Succinylbenzoate → AMP + Diphosphate + O-Succinylbenzoyl-CoA  (cytosol)

13. naphthoate synthase (NPHS), EC 4.1.3.36
   O-Succinylbenzoyl-CoA → CoA + 1,4-Dihydroxy-2-naphthoate  (cytosol)

14. 1,4-dihydroxy-2-naphthoate octaprenyltransferase (DHNAOT4), EC 2.5.1.74
   1,4-Dihydroxy-2-naphthoate + H+ + all-trans-Octaprenyl diphosphate → 2-Demethylmenaquinol 8 + CO2 + Diphosphate  (cytosol)

15. S-adenosylmethione:2-demthylmenaquinole methyltransferase (menaquinone 8) (AMMQLT8), EC 2.1.1.163
   2-Demethylmenaquinol 8 + S-Adenosyl-L-methionine → S-Adenosyl-L-homocysteine + H+ + Menaquinol 8  (cytosol)

16. isochorismate synthase (ICHORS), EC 5.4.99.6
   chorismate ⇌ Isochorismate  (cytosol)